Organism: Digitaria exilis
Source: MapMan bin assignment (PLAZA 5.0)

TRNA (4):
Dexi6A01G0012910, Dexi6B01G0011100, Dexi9A01G0045560, Dexi9B01G0044860

RRNA methylation (2):
Dexi1A01G0003480 Dexi1B01G0003520

C-to-U editing (70):
Dexi2B01G0031520, Dexi4A01G0006320, Dexi2A01G0010300, Dexi1B01G0025210, Dexi4A01G0009140, Dexi7A01G0017940, Dexi4A01G0007760, Dexi2B01G0035380, Dexi2B01G0006940, Dexi2A01G0031760, Dexi8A01G0010950, Dexi7B01G0007900, Dexi8B01G0009740, Dexi4B01G0006790, Dexi4A01G0001140, Dexi5A01G0021910, Dexi4B01G0017620, Dexi9A01G0015820, Dexi5A01G0017630, Dexi8B01G0012080, Dexi5A01G0013980, Dexi9B01G0016650, Dexi5A01G0039440, Dexi5A01G0026280, Dexi5A01G0036680,
Dexi8A01G0008690, Dexi5A01G0030510, Dexi8A01G0017700, Dexi5B01G0003060, Dexi5B01G0013550, Dexi5B01G0039120, Dexi4B01G0008080, Dexi3B01G0015020, Dexi5A01G0013280, Dexi4B01G0000790, Dexi4B01G0001250, Dexi3B01G0031820, Dexi9B01G0006180, Dexi5B01G0004710, Dexi9A01G0012350, Dexi7B01G0018530, Dexi7A01G0017880, Dexi9B01G0012590, Dexi1A01G0026380, Dexi4B01G0004510, Dexi3B01G0019450, Dexi8A01G0013320, Dexi6A01G0019580, Dexi3A01G0019000, Dexi6A01G0003270,
Dexi5A01G0022680, Dexi3A01G0030460, Dexi2A01G0007580, Dexi7B01G0018590, Dexi9B01G0001560, Dexi2A01G0032490, Dexi9A01G0001640, Dexi2B01G0005330, Dexi9B01G0005170, Dexi5A01G0004560, Dexi8B01G0007600, Dexi9A01G0005380, Dexi5B01G0036550, Dexi4A01G0018040, Dexi5B01G0017940, Dexi5B01G0030820, Dexi6B01G0003100, Dexi5B01G0022910, Dexi2B01G0031240, Dexi6B01G0003110

A-to-I editing (2):
Dexi4A01G0013290, Dexi4B01G0013370

MapMan bin: RNA processing > organelle machinery > RNA modification
Identifier: 16.11.3
Parent bin: RNA processing > organelle machinery
Child terms with annotated genes: RNA processing > organelle machinery > RNA modification > tRNA modification (4); RNA processing > organelle machinery > RNA modification > rRNA methylation (2); RNA processing > organelle machinery > RNA modification > C-to-U RNA editing (70); RNA processing > organelle machinery > RNA modification > A-to-I RNA editing (2)
